Organism: Carpinus fangiana
Source: MapMan bin assignment (PLAZA 5.0)

Genes assigned to this bin (1):
- Cfa005315

MapMan bin: RNA biosynthesis > RNA polymerase II-dependent transcription > transcription elongation > regulatory protein (MINIYO)
Identifier: 15.3.5.5
Parent bin: RNA biosynthesis > RNA polymerase II-dependent transcription > transcription elongation
